Organism: Homo sapiens
Evidence: text mining, prediction, high-throughput screens or automatic expansion of pathway diagrams; not curated as such by hand

Text-mined or predicted regulation:
Transcription factors without a cited paper, each regulates transcription of [this gene product]: CTCF [PAZAR, DoRothEA confidence D]

Intercellular roles and location: cell surface, ecm, extracellular, plasma membrane, secreted

Target: IGKV3-7
Identifier: A0A075B6H7
Protein name: Probable non-functional immunoglobulin kappa variable 3-7